Pathway: Proteoglycans in cancer - Papio anubis (olive baboon)
KEGG pathway panu05205
Organism: Papio anubis (olive baboon) (Eukaryotes > Animals > Mammals > Primates)
The steps and any description are KEGG's general ones. This genome's genes are matched to them by orthology.
Class: Human Diseases > Cancer: overview

Interactions and regulation (reference wiring, genes placed by orthology)
  HPSE/HPSE2 changes state to SDC1.
  SDC1 indirectly activates MAPK3/MAPK1 by phosphorylation.
  MAPK3/MAPK1 indirectly induces expression of MMP9, PLAU and PLAUR.
  MMP9 inhibits SDC1.
  ERBB2 activates GRB2.
  ERBB2 binds CD44.
  CD44 activates VAV1/VAV2/VAV3.
  CD44 binds Hyaluronic acid.
  VAV1/VAV2/VAV3 activates RAC1.
  GRB2 indirectly activates HRAS group (HRAS, KRAS, NRAS, RRAS, RRAS2, MRAS).
  HRAS group activates BRAF/RAF1/ARAF.
  BRAF/RAF1/ARAF activates MAP2K1/MAP2K2 by phosphorylation.
  MAP2K1/MAP2K2 activates MAPK3/MAPK1 by phosphorylation.
  SRC activates HCLS1/CTTN by phosphorylation.
  COL1A1/COL1A2 activates ITGA2/ITGB1.
  VTN activates ITGAV/ITGB3.
  VTN binds Heparan sulfate.
  Heparan sulfate binds ITGA2/ITGB1.
  SDC1 activates ITGAV/ITGB3.
  CD44 binds CDC42 and IQGAP1.
  IQGAP1 activates MAPK3/MAPK1.
  MAPK3/MAPK1 phosphorylates ELK1 and ESR1.
  ESR1 induces expression of CCND1.
  ELK1 induces expression of CCND1.
  CDC42 activates PAK1.
  PAK1 binds FLNA and TIAM1.
  TIAM1 activates RAC1.
  RAC1 acts indirectly on PAK1.
  The complex of CDC42 + IQGAP1 binds ACTG1 group (ACTG1, ACTB, 101002597 [ACTB_G1], 103877695 [ACTB_G1], 110741987 [ACTB_G1]).
  FN1 binds Heparan sulfate.
  FN1 activates ITGAV/ITGB5.
  Binding domain for HGF in heparin/heparan sulfate binds HGF.
  HGF activates MET.
  MET activates GAB1 and GRB2.
  BRAF/RAF1/ARAF indirectly activates MAPK3/MAPK1 by phosphorylation.
  GAB1 activates PIK3CD group (PIK3CD, PIK3CA, PIK3CB, PIK3R1, PIK3R3, PIK3R2).
  PIK3CD group indirectly activates AKT2/AKT3/AKT1 by phosphorylation.
  CD44 activates TIAM1, ARHGEF1 and ARHGEF12.
  ARHGEF12 activates RHOA.
  RHOA activates PLCE1.
  PLCE1 acts indirectly on ITPR1/ITPR2/ITPR3.
  ITPR1/ITPR2/ITPR3 indirectly activates CAMK2B group (CAMK2B, CAMK2D, CAMK2A, CAMK2G, 116269450 [CAMK2], 116269451 [CAMK2]).
  CAMK2B group phosphorylates FLNA.
  ARHGEF1 binds RHOA.
  RHOA binds ROCK1/ROCK2.
  ROCK1/ROCK2 acts indirectly on ANK2/ANK3.
  ROCK1/ROCK2 activates GAB1, SLC9A1 and PPP1CA group (PPP1CA, PPP1CB, PPP1CC, PPP1R12A, PPP1R12B, PPP1R12C) by phosphorylation.
  ANK2/ANK3 binds TIAM1.
  FN1 activates ITGA5/ITGB1.
  SDC1 activates WNT1.
  WNT1 activates FZD2 group (FZD2, FZD3, FZD4, FZD8, FZD5, FZD6, FZD1, FZD7, FZD10, FZD9).
  FZD2 group indirectly activates CTNNB1.
  EZR activates ACTG1 group.
  CD44 binds ANK2/ANK3.
  ANK2/ANK3 activates ITPR1/ITPR2/ITPR3.
  CD44 binds 100997336 [NANOG] group (100997336 [NANOG], 101016098 [NANOG], 103876808 [NANOG], 103883110 [NANOG]) and TWIST2/TWIST1.
  100997336 [NANOG] group binds the complex of DDX5 + DROSHA and STAT3.
  RDX activates ACTG1 group.
  MSN activates ACTG1 group.
  FN1 binds Binding domain for FGF2 in heparin/heparan sulfate.
  FN1 activates SDC4.
  Binding domain for FGF2 in heparin/heparan sulfate binds FGF2.
  FGF2 activates FGFR1.
  FGFR1 activates FRS2 and PLCG1/PLCG2.
  PLCG1/PLCG2 indirectly activates PRKCA/PRKCB/PRKCG.
  FRS2 indirectly activates the complex of GRB2 + PTPN11.
  The complex of GRB2 + PTPN11 activates SOS2/SOS1.
  SOS2/SOS1 activates HRAS group.
  HRAS group indirectly activates MAPK3/MAPK1 by phosphorylation.
  ITGA5/ITGB1 activates SRC.
  SRC activates PTK2.
  SDC4 activates PRKCA, NUDT16L1, PXN and PTK2.
  The complex of EGFR + CAV1/CAV2/CAV3 acts indirectly on CD63.
  Binding domain for FGF2 in heparin/heparan sulfate binds HBEGF.
  FGFR1 indirectly activates MAPK3/MAPK1 by phosphorylation.
  HBEGF activates EGFR.
  EGFR indirectly activates MAPK3/MAPK1 by phosphorylation.
  GPC1 activates HBEGF and FGF2.
  DCN binds IGF1, EGFR, the complex of TLR2 + TLR4, ERBB2/ERBB3/ERBB4 and MET.
  DCN inhibits TGFB1.
  IGF1 binds IGF1R.
  IGF1R activates PIK3CD group by phosphorylation.
  PIK3CD group indirectly activates PDPK1.
  AKT2/AKT3/AKT1 indirectly activates MTOR.
  MTOR activates RPS6KB2/RPS6KB1 by phosphorylation.
  RPS6KB2/RPS6KB1 activates the complex of EIF4B/101020904 [EIF4B] + 101000688 [RP-S6e]/116272877 [RP-S6e].
  PDPK1 indirectly activates RPS6KB2/RPS6KB1.
  EGFR indirectly activates CASP3 and MAPK3/MAPK1.
  MAPK3/MAPK1 indirectly induces expression of CDKN1A.
  ERBB2/ERBB3/ERBB4 indirectly inhibits CTNNB1, MYC and HIF1A.
  MYC induces expression of TFAP4.
  TFAP4 inhibits CDKN1A.
  CTNNB1 induces expression of VEGFA.
  HIF1A induces expression of VEGFA.
  The complex of TLR2 + TLR4 indirectly induces expression of PDCD4 and IL12B.
  MET binds CBL.
  CBL indirectly inhibits MYC, CTNNB1 and HIF1A.
  CBL indirectly induces expression of TIMP3 and THBS1.
  THBS1 inhibits MMP2 and MMP9.
  MMP2 inhibits VEGFA.
  VEGFA inhibits KDR.
  MMP9 inhibits VEGFA.
  TIMP3 inhibits MMP2 and MMP9.
  Heparan sulfate binds WNT1 group (WNT1, WNT2, WNT2B, WNT3, WNT4, WNT5A, WNT5B, WNT6, WNT7A, WNT7B, WNT8B, WNT8A, WNT9A, WNT9B, WNT10A, WNT10B, WNT11, WNT16).
  WNT1 group activates FZD2 group.
  GPC3 activates IGF2 and WNT1 group.
  IGF2 activates IGF1R.
  IGF1R indirectly activates MAPK3/MAPK1 by phosphorylation.
  SHH/IHH binds Heparan sulfate.
  SHH/IHH activates GPC3.
  SHH/IHH dissociates from PTCH1.
  PTCH1 binds SMO.
  LUM activates FASLG.
  LUM inhibits MDM2 and TGFB2.
  TGFB2 indirectly activates SMAD2 by phosphorylation.
  MDM2 inhibits TP53.
  HSPG2 activates ITGA2/ITGB1 and VEGFA.
  HSPG2 changes state to HSPG2.
  ITGA2/ITGB1 activates PTPN6 and PRKACA/PRKACB/PRKACG.
  PTPN6 inhibits KDR by dephosphorylation.
  PRKACA/PRKACB/PRKACG activates PTK2 by phosphorylation.
  PTK2 activates MAPK12 group (MAPK12, MAPK11, MAPK14, MAPK13).
  VEGFA activates KDR.
  Heparan sulfate binds VEGFA.

Genes
  WNT2 (100126674): protein Wnt-2 precursor [K00182]
  WNT2B (101008897): protein Wnt-2b [K00182]
  WNT3 (101001727): proto-oncogene Wnt-3 isoform X2 [K00312]
  WNT4 (101005424): protein Wnt-4 [K00408]
  WNT5A (100997755): protein Wnt-5a isoform X2 [K00444]
  WNT5B (101019776): protein Wnt-5b [K00444]
  WNT6 (100997506): protein Wnt-6 [K00445]
  WNT7A (101002180): protein Wnt-7a isoform X1 [K00572]
  WNT7B (101009898): protein Wnt-7b [K00572]
  WNT8B (101002037): protein Wnt-8b [K00714]
  WNT8A (101014279): protein Wnt-8a [K00714]
  PIK3CD (101002278): LOW QUALITY PROTEIN: phosphatidylinositol 4,5-bisphosphate 3-kinase catalytic subunit delta isoform [K00922; EC 2.7.1.153]
  PIK3CA (101004976): phosphatidylinositol 4,5-bisphosphate 3-kinase catalytic subunit alpha isoform isoform X1 [K00922; EC 2.7.1.153]
  PIK3CB (101008699): phosphatidylinositol 4,5-bisphosphate 3-kinase catalytic subunit beta isoform isoform X1 [K00922; EC 2.7.1.153]
  WNT9A (100999626): protein Wnt-9a isoform X2 [K01064]
  WNT9B (101007522): protein Wnt-9b [K01064]
  PLCG1 (101012165): 1-phosphatidylinositol 4,5-bisphosphate phosphodiesterase gamma-1 isoform X2 [K01116; EC 3.1.4.11]
  PLAU (101018115): urokinase-type plasminogen activator isoform X1 [K01348; EC 3.4.21.73]
  WNT10A (100997855): protein Wnt-10a [K01357]
  WNT10B (101013252): protein Wnt-10b [K01357]
  CTSL (101015663): cathepsin L1 [K01365; EC 3.4.22.15]
  116269989: LOW QUALITY PROTEIN: putative inactive cathepsin L-like protein CTSL3P [K01365; EC 3.4.22.15]
  WNT11 (101005798): protein Wnt-11 [K01384]
  MMP2 (101014166): 72 kDa type IV collagenase [K01398; EC 3.4.24.24]
  MMP9 (101003884): matrix metalloproteinase-9 [K01403; EC 3.4.24.35]
  WNT16 (101022538): protein Wnt-16 isoform X1 [K01558]
  CTNNB1 (101014712): catenin beta-1 isoform X1 [K02105]
  CASP3 (101023728): caspase-3 isoform X2 [K02187; EC 3.4.22.56]
  FZD2 (101011059): frizzled-2 [K02235]
  FZD3 (101000744): frizzled-3 isoform X1 [K02329]
  FZD4 (101013533): frizzled-4 isoform X1 [K02354]
  FZD8 (101012990): LOW QUALITY PROTEIN: frizzled-8 [K02375]
  FZD5 (101013139): frizzled-5 [K02375]
  FZD6 (100999712): frizzled-6 [K02376]
  FZD1 (100137461): frizzled-1 [K02432]
  FZD7 (101015632): frizzled-7 [K02432]
  PIK3R1 (100510873): phosphatidylinositol 3-kinase regulatory subunit alpha isoform X4 [K02649]
  PIK3R3 (101002971): phosphatidylinositol 3-kinase regulatory subunit gamma isoform X1 [K02649]
  PIK3R2 (101009981): phosphatidylinositol 3-kinase regulatory subunit beta [K02649]
  PRKCA (101016532): protein kinase C alpha type isoform X4 [K02677; EC 2.7.11.13]
  HRAS (101002992): GTPase HRas isoform X2 [K02833]
  FZD10 (101004836): frizzled-10 [K02842]
  FZD9 (101010325): frizzled-9 [K02842]
  101000688: 40S ribosomal protein S6 [K02991]
  116272877: 40S ribosomal protein S6 [K02991]
  SOS2 (101003749): son of sevenless homolog 2 isoform X1 [K03099]
  SOS1 (101022024): son of sevenless homolog 1 isoform X1 [K03099]
  WNT1 (101013629): proto-oncogene Wnt-1 [K03209]
  EIF4B (101011121): eukaryotic translation initiation factor 4B isoform X2 [K03258]
  101020904: translation initiation factor 4B [K03258]
  DROSHA (101010358): ribonuclease 3 isoform X5 [K03685; EC 3.1.26.3]
  PLAUR (101001875): urokinase plasminogen activator surface receptor isoform X1 [K03985]
  PRKACA (101020553): cAMP-dependent protein kinase catalytic subunit alpha isoform X2 [K04345; EC 2.7.11.11]
  PRKACB (101026251): cAMP-dependent protein kinase catalytic subunit beta isoform X15 [K04345; EC 2.7.11.11]
  PRKACG (101026282): cAMP-dependent protein kinase catalytic subunit gamma [K04345; EC 2.7.11.11]
  EGFR (101003588): epidermal growth factor receptor isoform X1 [K04361; EC 2.7.10.1]
  FGFR1 (101002603): fibroblast growth factor receptor 1 isoform X6 [K04362; EC 2.7.10.1]
  GRB2 (101002675): growth factor receptor-bound protein 2 [K04364]
  BRAF (101022780): serine/threonine-protein kinase B-raf isoform X1 [K04365; EC 2.7.11.1]
  RAF1 (101009029): RAF proto-oncogene serine/threonine-protein kinase isoform X1 [K04366; EC 2.7.11.1]
  MAP2K1 (101008394): dual specificity mitogen-activated protein kinase kinase 1 isoform X1 [K04368; EC 2.7.12.2]
  MAP2K2 (101004074): dual specificity mitogen-activated protein kinase kinase 2 isoform X1 [K04369; EC 2.7.12.2]
  MAPK3 (101006756): mitogen-activated protein kinase 3 isoform X1 [K04371; EC 2.7.11.24]
  MAPK1 (101012041): mitogen-activated protein kinase 1 [K04371; EC 2.7.11.24]
  ELK1 (101021974): ETS domain-containing protein Elk-1 [K04375]
  MYC (101000645): myc proto-oncogene protein [K04377]
  FASLG (101000210): tumor necrosis factor ligand superfamily member 6 [K04389]
  RAC1 (101003935): ras-related C3 botulinum toxin substrate 1 isoform X1 [K04392]
  CDC42 (101004833): cell division control protein 42 homolog isoform X1 [K04393]
  PAK1 (101013880): serine/threonine-protein kinase PAK 1 isoform X1 [K04409; EC 2.7.11.1]
  FLNA (100137263): filamin-A [K04437]
  MAPK12 (101001103): mitogen-activated protein kinase 12 isoform X2 [K04441; EC 2.7.11.24]
  MAPK11 (101002393): mitogen-activated protein kinase 11 [K04441; EC 2.7.11.24]
  MAPK14 (101024189): mitogen-activated protein kinase 14 isoform X1 [K04441; EC 2.7.11.24]
  MAPK13 (101024771): mitogen-activated protein kinase 13 [K04441; EC 2.7.11.24]
  TP53 (101006608): cellular tumor antigen p53 [K04451]
  AKT2 (100381179): RAC-beta serine/threonine-protein kinase [K04456; EC 2.7.11.1]
  AKT3 (100997634): RAC-gamma serine/threonine-protein kinase isoform X1 [K04456; EC 2.7.11.1]
  AKT1 (101000402): RAC-alpha serine/threonine-protein kinase isoform X1 [K04456; EC 2.7.11.1]
  SMAD2 (101004882): mothers against decapentaplegic homolog 2 isoform X2 [K04500]
  CCND1 (101019923): G1/S-specific cyclin-D1 [K04503]
  RHOA (101023586): transforming protein RhoA isoform X1 [K04513]
  ROCK1 (100997671): rho-associated protein kinase 1 isoform X2 [K04514; EC 2.7.11.39]
  CAMK2B (101008925): calcium/calmodulin-dependent protein kinase type II subunit beta isoform X10 [K04515; EC 2.7.11.17]
  CAMK2D (101009984): calcium/calmodulin-dependent protein kinase type II subunit delta isoform X37 [K04515; EC 2.7.11.17]
  CAMK2A (101011087): calcium/calmodulin-dependent protein kinase type II subunit alpha isoform X1 [K04515; EC 2.7.11.17]
  CAMK2G (101019885): calcium/calmodulin-dependent protein kinase type II subunit gamma isoform X18 [K04515; EC 2.7.11.17]
  116269450: calcium/calmodulin-dependent protein kinase type II subunit gamma-like isoform X1 [K04515; EC 2.7.11.17]
  116269451: calcium/calmodulin-dependent protein kinase type II subunit gamma-like isoform X1 [K04515; EC 2.7.11.17]
  DCN (101018003): decorin [K04660]
  RPS6KB2 (101012071): ribosomal protein S6 kinase beta-2 isoform X1 [K04688; EC 2.7.11.1]
  RPS6KB1 (101024761): ribosomal protein S6 kinase beta-1 isoform X1 [K04688; EC 2.7.11.1]
  STAT3 (100998929): signal transducer and activator of transcription 3 isoform X9 [K04692]
  CBL (101005565): E3 ubiquitin-protein ligase CBL isoform X1 [K04707; EC 2.3.2.27]
  ITPR1 (101017317): inositol 1,4,5-trisphosphate receptor type 1 isoform X1 [K04958]
  ITPR2 (101023200): inositol 1,4,5-trisphosphate receptor type 2 isoform X1 [K04959]
  ITPR3 (101001272): inositol 1,4,5-trisphosphate receptor type 3 isoform X1 [K04960]
  ERBB2 (101007278): receptor tyrosine-protein kinase erbB-2 isoform X1 [K05083; EC 2.7.10.1]
  ERBB3 (101003778): receptor tyrosine-protein kinase erbB-3 isoform X1 [K05084; EC 2.7.10.1]
  ERBB4 (100998445): receptor tyrosine-protein kinase erbB-4 isoform X1 [K05085; EC 2.7.10.1]
  IGF1R (100126735): insulin-like growth factor 1 receptor isoform X1 [K05087; EC 2.7.10.1]
  KDR (101021364): vascular endothelial growth factor receptor 2 [K05098; EC 2.7.10.1]
  MET (100126669): hepatocyte growth factor receptor precursor [K05099; EC 2.7.10.1]
  IL12B (100126717): interleukin-12 subunit beta precursor [K05425]
  VEGFA (100510872): vascular endothelial growth factor A isoform X1 [K05448]
  IGF1 (101010276): insulin-like growth factor I isoform X2 [K05459]
  HGF (101018541): hepatocyte growth factor isoform X1 [K05460]
  ACTG1 (100997319): actin, cytoplasmic 2 [K05692]
  101002597: actin, cytoskeletal 4-like [K05692]
  ACTB (101026869): actin, cytoplasmic 1 [K05692]
  103877695: LOW QUALITY PROTEIN: actin, alpha skeletal muscle-like [K05692]
  110741987: LOW QUALITY PROTEIN: actin-like [K05692]
  PTPN6 (100999491): tyrosine-protein phosphatase non-receptor type 6 isoform X3 [K05697; EC 3.1.3.48]
  SRC (101025530): proto-oncogene tyrosine-protein kinase Src isoform X1 [K05704; EC 2.7.10.2]
  FN1 (101004025): fibronectin isoform X9 [K05717]
  ITGB1 (101005052): integrin beta-1 isoform X2 [K05719]
  PTK2 (101022936): focal adhesion kinase 1 isoform X25 [K05725; EC 2.7.10.2]
  VAV1 (101009516): proto-oncogene vav isoform X1 [K05730]
  VAV2 (101015074): guanine nucleotide exchange factor VAV2 isoform X7 [K05730]
  VAV3 (101022961): guanine nucleotide exchange factor VAV3 isoform X6 [K05730]
  TIAM1 (101011726): T-lymphoma invasion and metastasis-inducing protein 1 isoform X1 [K05731]
  SLC9A1 (101025420): sodium/hydrogen exchanger 1 [K05742]
  PXN (101003196): paxillin isoform X6 [K05760]
  RDX (101025806): radixin isoform X1 [K05762]
  MSN (101013599): moesin isoform X2 [K05763]
  PLCG2 (101004091): 1-phosphatidylinositol 4,5-bisphosphate phosphodiesterase gamma-2 isoform X1 [K05859; EC 3.1.4.11]
  PLCE1 (101018828): 1-phosphatidylinositol 4,5-bisphosphate phosphodiesterase epsilon-1 isoform X1 [K05860; EC 3.1.4.11]
  HCLS1 (101002996): hematopoietic lineage cell-specific protein isoform X2 [K06106]
  CTTN (101016500): src substrate cortactin isoform X2 [K06106]
  PTCH1 (101018770): protein patched homolog 1 isoform X1 [K06225]
  SMO (100999654): smoothened homolog isoform X1 [K06226]
  COL1A1 (101004530): collagen alpha-1(I) chain isoform X1 [K06236]
  COL1A2 (101005809): collagen alpha-2(I) chain [K06236]
  VTN (101023125): vitronectin [K06251]
  HSPG2 (101006455): basement membrane-specific heparan sulfate proteoglycan core protein isoform X1 [K06255]
  CD44 (101008690): CD44 antigen [K06256]
  SDC1 (101021186): syndecan 1 [K06257]
  PPP1CA (101014342): serine/threonine-protein phosphatase PP1-alpha catalytic subunit [K06269; EC 3.1.3.16]
  PPP1CB (101016118): serine/threonine-protein phosphatase PP1-beta catalytic subunit isoform X2 [K06269; EC 3.1.3.16]
  PPP1CC (101025668): serine/threonine-protein phosphatase PP1-gamma catalytic subunit [K06269; EC 3.1.3.16]
  PPP1R12A (101021299): protein phosphatase 1 regulatory subunit 12A isoform X3 [K06270]
  PDPK1 (101006436): 3-phosphoinositide-dependent protein kinase 1 [K06276; EC 2.7.11.1]
  CAV1 (100126666): caveolin-1 [K06278]
  ITGA2 (101014159): integrin alpha-2 [K06481]
  ITGA5 (101003191): integrin alpha-5 isoform X1 [K06484]
  ITGAV (101017655): integrin alpha-V isoform X1 [K06487]
  ITGB3 (101012095): integrin beta-3 [K06493]
  CD63 (101018245): CD63 antigen [K06497]
  ITGB5 (101020640): integrin beta-5 isoform X1 [K06588]
  CDKN1A (100999911): cyclin-dependent kinase inhibitor 1 [K06625]
  MDM2 (101016712): E3 ubiquitin-protein ligase Mdm2 isoform X1 [K06643; EC 2.3.2.27]
  MTOR (101015041): serine/threonine-protein kinase mTOR isoform X2 [K07203; EC 2.7.11.1]
  PTPN11 (101008549): tyrosine-protein phosphatase non-receptor type 11 isoform X1 [K07293; EC 3.1.3.48]
  ARHGEF12 (101013535): rho guanine nucleotide exchange factor 12 isoform X1 [K07532]
  KRAS (101017528): GTPase KRas isoform X2 [K07827]
  NRAS (101026253): GTPase NRas isoform X2 [K07828]
  RRAS (101012607): ras-related protein R-Ras [K07829]
  RRAS2 (101021694): ras-related protein R-Ras2 isoform X1 [K07830]
  MRAS (101009948): ras-related protein M-Ras isoform X1 [K07831]
  HPSE (101008008): heparanase isoform X1 [K07964; EC 3.2.1.166]
  HPSE2 (101022707): heparanase 2 [K07965; EC 3.2.1.-]
  EZR (101019262): ezrin isoform X1 [K08007]
  GPC1 (101008317): glypican-1 [K08107]
  GPC3 (101019652): glypican-3 isoform X1 [K08109]
  LUM (101017408): lumican [K08122]
  HIF1A (100999094): hypoxia-inducible factor 1-alpha isoform X2 [K08268]
  HBEGF (101005723): proheparin-binding EGF-like growth factor [K08523]
  ESR1 (100303417): estrogen receptor [K08550]
  ARAF (101019640): serine/threonine-protein kinase A-Raf [K08845; EC 2.7.11.1]
  TWIST2 (101003203): twist [K09069]
  TWIST1 (101021828): twist [K09069]
  TFAP4 (101005019): transcription factor AP-4 [K09108]
  ANK2 (101008608): ankyrin-2 [K09255]
  ANK3 (100997947): ankyrin-3 [K09259]
  HOXD10 (101018973): homrobox protein Hox-D10 [K09295]
  GAB1 (101008734): GRB2-associated-binding protein 1 isoform X4 [K09593]
  TLR2 (103884712): toll-like receptor 2 [K10159]
  TLR4 (101009041): toll-like receptor 4 isoform X1 [K10160]
  100997336: homeobox protein NANOG-like [K10164]
  101016098: LOW QUALITY PROTEIN: homeobox protein NANOG [K10164]
  103876808: homeobox protein NANOG [K10164]
  103883110: homeobox protein NANOG [K10164]
  SHH (101020074): sonic hedgehog protein [K11988]
  IHH (101008673): indian hedgehog protein [K11989]
  PPP1R12B (101008443): protein phosphatase 1 regulatory subunit 12B isoform X6 [K12329]
  ARHGEF1 (101013796): rho guanine nucleotide exchange factor 1 isoform X5 [K12330]
  FRS2 (101022137): fibroblast growth factor receptor substrate 2 [K12461]
  DDX5 (101004416): probable ATP-dependent RNA helicase DDX5 [K12823; EC 5.6.2.7]
  CAV2 (100126667): caveolin-2 [K12958]
  CAV3 (101009939): caveolin-3 [K12959]
  TGFB1 (101006627): transforming growth factor beta-1 proprotein isoform X1 [K13375]
  TGFB2 (101009253): transforming growth factor beta-2 proprotein isoform X2 [K13376]
  IGF2 (100137527): insulin-like growth factor II precursor [K13769]
  SDC4 (100137516): syndecan 4 [K16338]
  IQGAP1 (101004913): LOW QUALITY PROTEIN: ras GTPase-activating-like protein IQGAP1 [K16848]
  THBS1 (101005612): thrombospondin-1 [K16857]
  PDCD4 (101020367): programmed cell death protein 4 [K16865]
  TIMP3 (100135460): metalloproteinase inhibitor 3 precursor [K16866]
  NUDT16L1 (101013800): NUDT16-like protein 1 [K16867]
  ROCK2 (101003099): rho-associated protein kinase 2 isoform X5 [K17388; EC 2.7.11.39]
  PPP1R12C (101014051): protein phosphatase 1 regulatory subunit 12C [K17457]
  FGF2 (101003965): fibroblast growth factor 2 isoform X1 [K18497]
  PRKCB (101009865): protein kinase C beta type isoform X1 [K19662; EC 2.7.11.13]
  PRKCG (100137333): protein kinase C gamma type [K19663; EC 2.7.11.13]
